Pathway: Protein export - Oenanthe melanoleuca (Eastern black-eared wheatear)
KEGG pathway oma03060
Organism: Oenanthe melanoleuca (Eastern black-eared wheatear) (Eukaryotes > Animals > Birds > Passeriformes)
The steps and any description are KEGG's general ones. This genome's genes are matched to them by orthology.
Class: Genetic Information Processing > Folding, sorting and degradation

## Genes
* SRP14 (130253810): signal recognition particle subunit SRP14 [K03104]
* SRP19 (130264938): signal recognition particle subunit SRP19 [K03105]
* 130253972: signal recognition particle subunit SRP54 isoform X1 [K03106; EC 3.6.5.4]
* SRP68 (130260436): signal recognition particle subunit SRP68 [K03107]
* SRP72 (130252512): signal recognition particle subunit SRP72 [K03108]
* SRP9 (130251396): signal recognition particle subunit SRP9 [K03109]
* SEC61G (130249201): protein transport protein Sec61 subunit gamma isoform X1 [K07342]
* SEC61B (130249504): protein transport protein Sec61 subunit beta [K09481]
* HSPA5 (130260132): endoplasmic reticulum chaperone BiP [K09490; EC 5.6.1.10]
* SEC63 (130250675): translocation protein SEC63 homolog [K09540]
* IMMP1L (130253367): mitochondrial inner membrane protease subunit 1 [K09647; EC 3.4.21.-]
* IMMP2L (130248407): mitochondrial inner membrane protease subunit 2 [K09648; EC 3.4.21.-]
* SEC61A2 (130248209): protein transport protein Sec61 subunit alpha isoform X1 [K10956]
* SEC61A1 (130258089): protein transport protein Sec61 subunit alpha [K10956]
* SEC62 (130257016): translocation protein SEC62 [K12275]
* SPCS1 (130258191): signal peptidase complex subunit 1 [K12946; EC 3.4.-.-]
* SPCS2 (130251782): signal peptidase complex subunit 2 [K12947; EC 3.4.-.-]
* SPCS3 (130252916): signal peptidase complex subunit 3 [K12948; EC 3.4.-.-]
* SEC11A (130257194): signal peptidase complex catalytic subunit SEC11A isoform X1 [K13280; EC 3.4.21.89]
* SEC11C (130265098): signal peptidase complex catalytic subunit SEC11C isoform X1 [K13280; EC 3.4.21.89]
* SRPRA (130262566): signal recognition particle receptor subunit alpha [K13431]
* SGTA (130264571): small glutamine-rich tetratricopeptide repeat-containing protein alpha [K16365]
* GET1 (130249308): guided entry of tail-anchored proteins factor 1 [K22384]
* GET4 (130259459): Golgi to ER traffic protein 4 homolog [K23387]
* TMEM208 (130257659): SRP-independent targeting protein 2 [K27164]
